Organism: Haloferula luteola. Proteins placed by automatic annotation (unreviewed entries).

Member: molybdopterin molybdotransferase (EC 2.10.1.1). Genes: HNR46_000970 (A0A840UY86)
  adenylyl-molybdopterin + molybdate = Mo-molybdopterin + AMP + H(+) [RHEA:35047]
Member: GTP 3',8-cyclase (EC 4.1.99.22). Genes: moaA (HNR46_000949, A0A840VCZ0)
  GTP + AH2 + S-adenosyl-L-methionine = (8S)-3',8-cyclo-7,8-dihydroguanosine 5'-triphosphate + 5'-deoxyadenosine + L-methionine + A + H(+) [RHEA:49576]
Member: cyclic pyranopterin monophosphate synthase (EC 4.6.1.17). Genes: moaC (HNR46_000971, A0A840V0C6)
  (8S)-3',8-cyclo-7,8-dihydroguanosine 5'-triphosphate = cyclic pyranopterin phosphate + diphosphate [RHEA:49580]

Pathway: molybdopterin biosynthesis (cofactor biosynthesis) in Haloferula luteola.
